# Lipoic acid metabolism - Qipengyuania spongiae
KEGG pathway qsp00785
Organism: Qipengyuania spongiae (Prokaryotes > Bacteria > Alphaproteobacteria > Qipengyuania)
Genes are placed on KEGG's reference pathway by orthology. The organism may not use every step.
Class: Metabolism > Metabolism of cofactors and vitamins

[Pyruvate oxidation, pyruvate => acetyl-CoA (module M00307, complete in this genome)]
Step 1: Pyruvate + Thiamin diphosphate => 2-(alpha-Hydroxyethyl)thiamine diphosphate. Pyruvate + Thiamin diphosphate <=> 2-(alpha-Hydroxyethyl)thiamine diphosphate + CO2 (R00014, EC 1.2.4.1). Catalysed by pyruvate dehydrogenase E1 component subunit alpha: pdhA (L1F33_11745); pyruvate dehydrogenase E1 component subunit beta: L1F33_11740.
Step 2: 2-(alpha-Hydroxyethyl)thiamine diphosphate + Enzyme N6-(lipoyl)lysine <=> [Dihydrolipoyllysine-residue acetyltransferase] S-acetyldihydrolipoyllysine + Thiamin diphosphate (R03270, EC 1.2.4.1). Catalysed by pyruvate dehydrogenase E1 component subunit alpha: pdhA; pyruvate dehydrogenase E1 component subunit beta: L1F33_11740.
Step 3: [Dihydrolipoyllysine-residue acetyltransferase] S-acetyldihydrolipoyllysine => Acetyl-CoA + Enzyme N6-(dihydrolipoyl)lysine. Acetyl-CoA + Enzyme N6-(dihydrolipoyl)lysine <=> CoA + [Dihydrolipoyllysine-residue acetyltransferase] S-acetyldihydrolipoyllysine (R02569, EC 2.3.1.12). Catalysed by pyruvate dehydrogenase E2 component (dihydrolipoyllysine-residue acetyltransferase): L1F33_11555.
Alternative to steps 1-3: Pyruvate => Acetyl-CoA. Pyruvate + CoA + NAD+ <=> Acetyl-CoA + CO2 + NADH + H+ (R00209, EC 1.2.1.104). Catalysed by pyruvate dehydrogenase E1 component subunit alpha: pdhA; pyruvate dehydrogenase E1 component subunit beta: L1F33_11740; dihydrolipoyl dehydrogenase: lpdA (L1F33_10050), lpdA (L1F33_11570); pyruvate dehydrogenase E2 component (dihydrolipoyllysine-residue acetyltransferase): L1F33_11555.
Step 4: Enzyme N6-(dihydrolipoyl)lysine <=> Enzyme N6-(lipoyl)lysine. Enzyme N6-(dihydrolipoyl)lysine + NAD+ <=> Enzyme N6-(lipoyl)lysine + NADH + H+ (R07618, EC 1.8.1.4). Catalysed by dihydrolipoyl dehydrogenase: lpdA.

[Lipoic acid biosynthesis, plants and bacteria, octanoyl-ACP => dihydrolipoyl-E2/H (module M00881, complete in this genome)]
Step 1: Octanoyl-[acp] => [Lipoyl-carrier protein E2]-N6-octanoyl-L-lysine. Octanoyl-[acp] + Lipoyl-carrier protein E2 <=> [Lipoyl-carrier protein E2]-N6-octanoyl-L-lysine + Acyl-carrier protein (R12427, EC 2.3.1.181). Catalysed by lipoyl(octanoyl) transferase: lipB (L1F33_05020).
Step 2: [Lipoyl-carrier protein E2]-N6-octanoyl-L-lysine => Enzyme N6-(dihydrolipoyl)lysine. [Lipoyl-carrier protein E2]-N6-octanoyl-L-lysine + [Fe-S] cluster scaffold protein carrying a [4Fe-4S]2+ cluster + 2 S-Adenosyl-L-methionine + 2 Reduced [2Fe-2S] ferredoxin + 8 H+ <=> Enzyme N6-(dihydrolipoyl)lysine + [Fe-S] cluster scaffold protein + 2 Hydrogen sulfide + 4 Fe2+ + 2 L-Methionine + 2 5'-Deoxyadenosine + 2 Oxidized [2Fe-2S] ferredoxin (R12423, EC 2.8.1.8). Catalysed by lipoyl synthase: lipA (L1F33_11690).
Step 3: From the substrate of step 1: Octanoyl-[acp] => [Glycine cleavage system H]-N6-octanoyl-L-lysine. Octanoyl-[acp] + Glycine cleavage system H <=> [Glycine cleavage system H]-N6-octanoyl-L-lysine + Acyl-carrier protein (R12428, EC 2.3.1.181). Catalysed by lipoyl(octanoyl) transferase: lipB.
Step 4: [Glycine cleavage system H]-N6-octanoyl-L-lysine => Dihydrolipoylprotein. [Glycine cleavage system H]-N6-octanoyl-L-lysine + [Fe-S] cluster scaffold protein carrying a [4Fe-4S]2+ cluster + 2 S-Adenosyl-L-methionine + 2 Reduced [2Fe-2S] ferredoxin + 8 H+ <=> Dihydrolipoylprotein + [Fe-S] cluster scaffold protein + 2 Hydrogen sulfide + 4 Fe2+ + 2 L-Methionine + 2 5'-Deoxyadenosine + 2 Oxidized [2Fe-2S] ferredoxin (R12424, EC 2.8.1.8). Catalysed by lipoyl synthase: lipA.

[Glycine cleavage system (module M00621, complete in this genome)]
Step 1: Glycine + Lipoylprotein <=> [Protein]-S8-aminomethyldihydrolipoyllysine + CO2 (R03425, EC 1.4.4.2). Catalysed by glycine cleavage system P protein (glycine dehydrogenase) subunit 1: gcvPA (L1F33_13950); glycine cleavage system P protein (glycine dehydrogenase) subunit 2: gcvPB (L1F33_13945).
Step 2: [Protein]-S8-aminomethyldihydrolipoyllysine + Tetrahydrofolate <=> Dihydrolipoylprotein + 5,10-Methylenetetrahydrofolate + Ammonia (R04125, EC 2.1.2.10). Catalysed by glycine cleavage system T protein (aminomethyltransferase): gcvT (L1F33_13960).
Step 3: Dihydrolipoylprotein <=> Lipoylprotein. Dihydrolipoylprotein + NAD+ <=> Lipoylprotein + NADH + H+ (R03815, EC 1.8.1.4). Catalysed by dihydrolipoyl dehydrogenase: lpdA.
Step 4: From the substrate of step 2: Glycine + Tetrahydrofolate => Ammonia + 5,10-Methylenetetrahydrofolate. Glycine + Tetrahydrofolate + NAD+ <=> 5,10-Methylenetetrahydrofolate + Ammonia + CO2 + NADH + H+ (R01221, EC 1.4.1.27). Catalysed by glycine cleavage system P protein (glycine dehydrogenase) subunit 1: gcvPA; glycine cleavage system P protein (glycine dehydrogenase) subunit 2: gcvPB; dihydrolipoyl dehydrogenase: lpdA; glycine cleavage system T protein (aminomethyltransferase): gcvT; glycine cleavage system H protein: gcvH (L1F33_13955).

[Further reactions]
Links Enzyme N6-(dihydrolipoyl)lysine + 2-Methylpropanoyl-CoA and [Dihydrolipoyllysine-residue (2-methylpropanoyl)transferase] S-(2-methylpropanoyl)dihydrolipoyllysine. 2-Methylpropanoyl-CoA + Enzyme N6-(dihydrolipoyl)lysine <=> CoA + [Dihydrolipoyllysine-residue (2-methylpropanoyl)transferase] S-(2-methylpropanoyl)dihydrolipoyllysine (R02662, EC 2.3.1.168). Catalysed by 2-oxoisovalerate dehydrogenase E2 component (dihydrolipoyl transacylase): L1F33_12505.
Links Enzyme N6-(dihydrolipoyl)lysine + (S)-2-Methylbutanoyl-CoA and [Dihydrolipoyllysine-residue (2-methylpropanoyl)transferase] S-(2-methylbutanoyl)dihydrolipoyllysine. (S)-2-Methylbutanoyl-CoA + Enzyme N6-(dihydrolipoyl)lysine <=> CoA + [Dihydrolipoyllysine-residue (2-methylpropanoyl)transferase] S-(2-methylbutanoyl)dihydrolipoyllysine (R03174, EC 2.3.1.168). Catalysed by 2-oxoisovalerate dehydrogenase E2 component (dihydrolipoyl transacylase): L1F33_12505.
Links Enzyme N6-(dihydrolipoyl)lysine + 3-Methylbutanoyl-CoA and [Dihydrolipoyllysine-residue (2-methylpropanoyl)transferase] S-(3-methylbutanoyl)dihydrolipoyllysine. 3-Methylbutanoyl-CoA + Enzyme N6-(dihydrolipoyl)lysine <=> CoA + [Dihydrolipoyllysine-residue (2-methylpropanoyl)transferase] S-(3-methylbutanoyl)dihydrolipoyllysine (R04097, EC 2.3.1.168). Catalysed by 2-oxoisovalerate dehydrogenase E2 component (dihydrolipoyl transacylase): L1F33_12505.
2-Oxoglutarate + Thiamin diphosphate => 3-Carboxy-1-hydroxypropyl-ThPP. 2-Oxoglutarate + Thiamin diphosphate <=> 3-Carboxy-1-hydroxypropyl-ThPP + CO2 (R00621, EC 1.2.4.2). Catalysed by 2-oxoglutarate dehydrogenase E1 component: L1F33_10065.
3-Carboxy-1-hydroxypropyl-ThPP + Enzyme N6-(lipoyl)lysine <=> [Dihydrolipoyllysine-residue succinyltransferase] S-succinyldihydrolipoyllysine + Thiamin diphosphate (R03316, EC 1.2.4.2). Catalysed by 2-oxoglutarate dehydrogenase E1 component: L1F33_10065.
Links Thiamin diphosphate + 3-Methyl-2-oxobutanoic acid and 2-Methyl-1-hydroxypropyl-ThPP. 3-Methyl-2-oxobutanoic acid + Thiamin diphosphate <=> 2-Methyl-1-hydroxypropyl-ThPP + CO2 (R07599, EC 1.2.4.4). Catalysed by 2-oxoisovalerate dehydrogenase E1 component subunit alpha: L1F33_12515; 2-oxoisovalerate dehydrogenase E1 component subunit beta: L1F33_12510.
Links 2-Methyl-1-hydroxypropyl-ThPP + Enzyme N6-(lipoyl)lysine and Thiamin diphosphate + [Dihydrolipoyllysine-residue (2-methylpropanoyl)transferase] S-(2-methylpropanoyl)dihydrolipoyllysine. 2-Methyl-1-hydroxypropyl-ThPP + Enzyme N6-(lipoyl)lysine <=> [Dihydrolipoyllysine-residue (2-methylpropanoyl)transferase] S-(2-methylpropanoyl)dihydrolipoyllysine + Thiamin diphosphate (R07600, EC 1.2.4.4). Catalysed by 2-oxoisovalerate dehydrogenase E1 component subunit alpha: L1F33_12515; 2-oxoisovalerate dehydrogenase E1 component subunit beta: L1F33_12510.
Links Thiamin diphosphate + 4-Methyl-2-oxopentanoate and 3-Methyl-1-hydroxybutyl-ThPP. 4-Methyl-2-oxopentanoate + Thiamin diphosphate <=> 3-Methyl-1-hydroxybutyl-ThPP + CO2 (R07601, EC 1.2.4.4). Catalysed by 2-oxoisovalerate dehydrogenase E1 component subunit alpha: L1F33_12515; 2-oxoisovalerate dehydrogenase E1 component subunit beta: L1F33_12510.
Links 3-Methyl-1-hydroxybutyl-ThPP + Enzyme N6-(lipoyl)lysine and Thiamin diphosphate + [Dihydrolipoyllysine-residue (2-methylpropanoyl)transferase] S-(3-methylbutanoyl)dihydrolipoyllysine. 3-Methyl-1-hydroxybutyl-ThPP + Enzyme N6-(lipoyl)lysine <=> [Dihydrolipoyllysine-residue (2-methylpropanoyl)transferase] S-(3-methylbutanoyl)dihydrolipoyllysine + Thiamin diphosphate (R07602, EC 1.2.4.4). Catalysed by 2-oxoisovalerate dehydrogenase E1 component subunit alpha: L1F33_12515; 2-oxoisovalerate dehydrogenase E1 component subunit beta: L1F33_12510.
Links Thiamin diphosphate + (S)-3-Methyl-2-oxopentanoic acid and 2-Methyl-1-hydroxybutyl-ThPP. (S)-3-Methyl-2-oxopentanoic acid + Thiamin diphosphate <=> 2-Methyl-1-hydroxybutyl-ThPP + CO2 (R07603, EC 1.2.4.4). Catalysed by 2-oxoisovalerate dehydrogenase E1 component subunit alpha: L1F33_12515; 2-oxoisovalerate dehydrogenase E1 component subunit beta: L1F33_12510.
Links 2-Methyl-1-hydroxybutyl-ThPP + Enzyme N6-(lipoyl)lysine and Thiamin diphosphate + [Dihydrolipoyllysine-residue (2-methylpropanoyl)transferase] S-(2-methylbutanoyl)dihydrolipoyllysine. 2-Methyl-1-hydroxybutyl-ThPP + Enzyme N6-(lipoyl)lysine <=> [Dihydrolipoyllysine-residue (2-methylpropanoyl)transferase] S-(2-methylbutanoyl)dihydrolipoyllysine + Thiamin diphosphate (R07604, EC 1.2.4.4). Catalysed by 2-oxoisovalerate dehydrogenase E1 component subunit alpha: L1F33_12515; 2-oxoisovalerate dehydrogenase E1 component subunit beta: L1F33_12510.
[Dihydrolipoyllysine-residue succinyltransferase] S-glutaryldihydrolipoyllysine => Enzyme N6-(dihydrolipoyl)lysine + Glutaryl-CoA. Glutaryl-CoA + Enzyme N6-(dihydrolipoyl)lysine <=> CoA + [Dihydrolipoyllysine-residue succinyltransferase] S-glutaryldihydrolipoyllysine (R02571, EC 2.3.1.61). Catalysed by 2-oxoglutarate dehydrogenase E2 component (dihydrolipoamide succinyltransferase): odhB (L1F33_10060).
[Dihydrolipoyllysine-residue succinyltransferase] S-succinyldihydrolipoyllysine => Succinyl-CoA + Enzyme N6-(dihydrolipoyl)lysine. Succinyl-CoA + Enzyme N6-(dihydrolipoyl)lysine <=> CoA + [Dihydrolipoyllysine-residue succinyltransferase] S-succinyldihydrolipoyllysine (R02570, EC 2.3.1.61). Catalysed by 2-oxoglutarate dehydrogenase E2 component (dihydrolipoamide succinyltransferase): odhB.

[Modules complete in this genome]
Glycine cleavage system (M00621)
Pyruvate oxidation, pyruvate => acetyl-CoA (M00307)
Lipoic acid biosynthesis, plants and bacteria, octanoyl-ACP => dihydrolipoyl-E2/H (M00881)
